A KEGG organism pathway
Organism: Solibacillus silvestris StLB046 (Prokaryotes > Bacteria > Bacilli > Solibacillus)
Projected from a reference pathway through KEGG orthologs, so not all of it need apply to this organism.

## Genes
- SSIL_2188: predicted eukaryotic-type DNA primase [K01971; EC 6.5.1.1]
- SSIL_2189: uncharacterized conserved protein [K10979]

This pathway is Non-homologous end-joining - Solibacillus silvestris StLB046.
KEGG pathway siv03450
Class: Genetic Information Processing > Replication and repair
